Pyruvate metabolism - Harpia harpyja (harpy eagle)
KEGG pathway hhar00620
Organism: Harpia harpyja (harpy eagle) (Eukaryotes > Animals > Birds > Accipitriformes)
The steps and any description are KEGG's general ones. This genome's genes are matched to them by orthology.
Only part of this genome's gene assignments is listed here.
Class: Metabolism > Carbohydrate metabolism

## Pyruvate oxidation, pyruvate => acetyl-CoA (module M00307, complete in this genome)
1. Pyruvate + Thiamin diphosphate => 2-(alpha-Hydroxyethyl)thiamine diphosphate. Pyruvate + Thiamin diphosphate <=> 2-(alpha-Hydroxyethyl)thiamine diphosphate + CO2 (R00014, EC 1.2.4.1). Catalysed by pyruvate dehydrogenase E1 component subunit alpha: PDHA1 (128144871); pyruvate dehydrogenase E1 component subunit beta: PDHB (128136421).
2. 2-(alpha-Hydroxyethyl)thiamine diphosphate + Enzyme N6-(lipoyl)lysine <=> [Dihydrolipoyllysine-residue acetyltransferase] S-acetyldihydrolipoyllysine + Thiamin diphosphate (R03270, EC 1.2.4.1). Catalysed by pyruvate dehydrogenase E1 component subunit alpha: PDHA1; pyruvate dehydrogenase E1 component subunit beta: PDHB.
3. [Dihydrolipoyllysine-residue acetyltransferase] S-acetyldihydrolipoyllysine <=> Acetyl-CoA + Enzyme N6-(dihydrolipoyl)lysine. Acetyl-CoA + Enzyme N6-(dihydrolipoyl)lysine <=> CoA + [Dihydrolipoyllysine-residue acetyltransferase] S-acetyldihydrolipoyllysine (R02569, EC 2.3.1.12). Catalysed by pyruvate dehydrogenase E2 component (dihydrolipoyllysine-residue acetyltransferase): DLAT (128141612).
* Alternative to steps 1-3: Pyruvate => Acetyl-CoA. Pyruvate + CoA + NAD+ <=> Acetyl-CoA + CO2 + NADH + H+ (R00209, EC 1.2.1.104). Catalysed by pyruvate dehydrogenase E1 component subunit alpha: PDHA1; pyruvate dehydrogenase E1 component subunit beta: PDHB; dihydrolipoyl dehydrogenase: DLD (128142711); pyruvate dehydrogenase E2 component (dihydrolipoyllysine-residue acetyltransferase): DLAT.
4. Enzyme N6-(dihydrolipoyl)lysine <=> Enzyme N6-(lipoyl)lysine. Enzyme N6-(dihydrolipoyl)lysine + NAD+ <=> Enzyme N6-(lipoyl)lysine + NADH + H+ (R07618, EC 1.8.1.4). Catalysed by dihydrolipoyl dehydrogenase: DLD.

## Further reactions
* (S)-Malate <=> Pyruvate + CO2. (S)-Malate + NADP+ <=> Pyruvate + CO2 + NADPH + H+ (R00216, EC 1.1.1.40). Catalysed by malate dehydrogenase (oxaloacetate-decarboxylating)(NADP+): ME1 (128139367), ME3 (128153480).
* Oxaloacetate <=> (S)-Malate. (S)-Malate + NAD+ <=> Oxaloacetate + NADH + H+ (R00342, EC 1.1.1.37). Catalysed by malate dehydrogenase: MDH1 (128140472); malate dehydrogenase: MDH2 (128149259).
* Phosphoenolpyruvate => Pyruvate. ATP + Pyruvate <=> ADP + Phosphoenolpyruvate (R00200, EC 2.7.1.40). Catalysed by pyruvate kinase: PKM (128150901).
* Acetyl phosphate => Acetate. Acetyl phosphate + H2O <=> Acetate + Orthophosphate (R00317, EC 3.6.1.7). Catalysed by acylphosphatase: ACYP2 (128140355).
* Acetyl-CoA => Acetate. Acetyl-CoA + H2O <=> CoA + Acetate (R00227, EC 3.1.2.1). Catalysed by acetyl-CoA hydrolase: ACOT12 (128136733).
* Acetate <=> Acetyl adenylate. ATP + Acetate <=> Diphosphate + Acetyl adenylate (R00316, EC 6.2.1.1). Catalysed by acetyl-CoA synthetase: 128139790, ACSS2 (128143045), ACSS1 (128150511).
* Acetyl adenylate <=> Acetyl-CoA. Acetyl adenylate + CoA <=> AMP + Acetyl-CoA (R00236, EC 6.2.1.1). Catalysed by acetyl-CoA synthetase: 128139790, ACSS2, ACSS1.
* Acetyl-CoA => Acetoacetyl-CoA. 2 Acetyl-CoA <=> CoA + Acetoacetyl-CoA (R00238, EC 2.3.1.9). Catalysed by acetyl-CoA C-acetyltransferase: ACAT2 (128140648), ACAT1 (128153252).
* (S)-Malate <=> Pyruvate. (S)-Malate + NAD+ <=> Pyruvate + CO2 + NADH + H+ (R00214, EC 1.1.1.38). Catalysed by malate dehydrogenase (oxaloacetate-decarboxylating): ME2 (128136846).
* Pyruvate => Oxaloacetate. ATP + Pyruvate + HCO3- <=> ADP + Orthophosphate + Oxaloacetate (R00344, EC 6.4.1.1). Catalysed by pyruvate carboxylase: 128138037, PC (128138039).
* Acetyl-CoA => Malonyl-CoA. ATP + Acetyl-CoA + HCO3- <=> ADP + Orthophosphate + Malonyl-CoA (R00742, EC 6.4.1.2). Catalysed by acetyl-CoA carboxylase / biotin carboxylase 2: ACACB (128146253); acetyl-CoA carboxylase / biotin carboxylase 1: ACACA (128149329).
* (R)-Lactate => Pyruvate. (R)-Lactate + 2 Ferricytochrome c <=> Pyruvate + 2 Ferrocytochrome c + 2 H+ (R00197, EC 1.1.2.4). Catalysed by D-lactate dehydrogenase (cytochrome): 128146321.
* Phosphoenolpyruvate => Pyruvate. Nucleoside triphosphate + Pyruvate <=> NDP + Phosphoenolpyruvate (R02320, EC 2.7.1.40). Catalysed by pyruvate kinase: PKM.
* Oxaloacetate <=> Phosphoenolpyruvate. GTP + Oxaloacetate <=> GDP + Phosphoenolpyruvate + CO2 (R00431, EC 4.1.1.32). Catalysed by phosphoenolpyruvate carboxykinase (GTP): PCK2 (128138270), PCK1 (128141050).
* Oxaloacetate <=> Phosphoenolpyruvate. ITP + Oxaloacetate <=> IDP + Phosphoenolpyruvate + CO2 (R00726, EC 4.1.1.32). Catalysed by phosphoenolpyruvate carboxykinase (GTP): PCK2, PCK1.
* (S)-Malate <=> Fumarate. (S)-Malate <=> Fumarate + H2O (R01082, EC 4.2.1.2). Catalysed by fumarate hydratase, class II: FH (128142018).
* (S)-Lactate <=> Pyruvate. (S)-Lactate + NAD+ <=> Pyruvate + NADH + H+ (R00703, EC 1.1.1.27). Catalysed by L-lactate dehydrogenase: LDHB (128142626), 128152351.
* Ethanol <=> Acetaldehyde. Ethanol + NADP+ <=> Acetaldehyde + NADPH + H+ (R00746, EC 1.1.1.2). Catalysed by alcohol dehydrogenase (NADP+): AKR1A1 (128147679).
* Acetaldehyde <=> Acetate. Acetaldehyde + NAD+ + H2O <=> Acetate + NADH + H+ (R00710, EC 1.2.1.3). Catalysed by aldehyde dehydrogenase (NAD+): ALDH2 (128145433), 128148729, 128149155; aldehyde dehydrogenase family 9 member A1: ALDH9A1 (128147711); aldehyde dehydrogenase family 7 member A1: ALDH7A1 (128136378).
* Ethanol <=> Acetaldehyde. Ethanol + NAD+ <=> Acetaldehyde + NADH + H+ (R00754, EC 1.1.1.1). Catalysed by S-(hydroxymethyl)glutathione dehydrogenase / alcohol dehydrogenase: 128136396; alcohol dehydrogenase 1/7: 128136373, 128136416.
* (R)-S-Lactoylglutathione => (R)-Lactate. (R)-S-Lactoylglutathione + H2O <=> Glutathione + (R)-Lactate (R01736, EC 3.1.2.6). Catalysed by hydroxyacylglutathione hydrolase: HAGH (128134602).
* (R)-Lactaldehyde <=> Methylglyoxal. (R)-Lactaldehyde + NAD+ <=> Methylglyoxal + NADH + H+ (R02527, EC 1.1.1.79). Catalysed by glyoxylate/hydroxypyruvate reductase: GRHPR (128137514).
* (R)-S-Lactoylglutathione <=> Methylglyoxal. (R)-S-Lactoylglutathione <=> Glutathione + Methylglyoxal (R02530, EC 4.4.1.5). Catalysed by lactoylglutathione lyase: GLO1 (128150150).

## Modules complete in this genome
* Pyruvate oxidation, pyruvate => acetyl-CoA (M00307)
